A KEGG organism pathway
Organism: Ctenocephalides felis (cat flea) (Eukaryotes > Animals > Insects > other Insecta)
Genes are placed on KEGG's reference pathway by orthology. The organism may not use every step.

Reaction sequence 1 (genes listed for only part of it)
(1) D-Galactose => alpha-D-Galactose. Reaction R10619. No gene is listed for this step.
(2) alpha-D-Galactose => alpha-D-Galactose 1-phosphate. Reaction R01092. No gene is listed for this step.
(3) alpha-D-Galactose 1-phosphate + UDP-glucose <=> UDP-alpha-D-galactose + D-Glucose 1-phosphate. UDP-glucose + alpha-D-Galactose 1-phosphate <=> D-Glucose 1-phosphate + UDP-alpha-D-galactose (R00955, EC 2.7.7.12). Catalysed by UDPglucose--hexose-1-phosphate uridylyltransferase: 113376539, 113376651.
(4) UDP-alpha-D-galactose <=> UDP-glucose. UDP-glucose <=> UDP-alpha-D-galactose (R00291, EC 5.1.3.2). Catalysed by UDP-glucose 4-epimerase: Gale (113370768), 113384169, 113384250.

Further reactions
- D-Galactose <=> Galactitol. D-Galactose + NADH + H+ <=> Galactitol + NAD+ (R01093, EC 1.1.1.21). Catalysed by aldehyde reductase: 113373961, 113373964, 113373968, 113374096, 113384448, 113385182, 113386366, 113386367, 113386943.
- D-Tagatose 6-phosphate <=> D-Tagatose 1,6-bisphosphate. D-Tagatose 6-phosphate + ATP <=> D-Tagatose 1,6-bisphosphate + ADP (R03236, EC 2.7.1.11). Catalysed by 6-phosphofructokinase 1: Pfk (113376537).
- D-Tagatose 6-phosphate <=> D-Tagatose 1,6-bisphosphate. CTP + D-Tagatose 6-phosphate <=> CDP + D-Tagatose 1,6-bisphosphate (R03237, EC 2.7.1.11). Catalysed by 6-phosphofructokinase 1: Pfk.
- D-Tagatose 6-phosphate <=> D-Tagatose 1,6-bisphosphate. UTP + D-Tagatose 6-phosphate <=> UDP + D-Tagatose 1,6-bisphosphate (R03238, EC 2.7.1.11). Catalysed by 6-phosphofructokinase 1: Pfk.
- D-Tagatose 6-phosphate <=> D-Tagatose 1,6-bisphosphate. ITP + D-Tagatose 6-phosphate <=> IDP + D-Tagatose 1,6-bisphosphate (R03239, EC 2.7.1.11). Catalysed by 6-phosphofructokinase 1: Pfk.
- D-Galactose <=> Galactitol. D-Galactose + NADPH + H+ <=> Galactitol + NADP+ (R01095, EC 1.1.1.21). Catalysed by aldehyde reductase: 113373961, 113373964, 113373968, 113374096, 113384448, 113385182, 113386366, 113386367, 113386943.
- Lactose => alpha-D-Glucose + D-Galactose. Lactose + H2O <=> alpha-D-Glucose + D-Galactose (R01678, EC 3.2.1.23). Catalysed by beta-galactosidase: 113382698, 113383335.
- alpha-D-Glucose <=> alpha-D-Glucose 6-phosphate. ATP + alpha-D-Glucose <=> ADP + alpha-D-Glucose 6-phosphate (R01786, EC 2.7.1.1). Catalysed by hexokinase: 113372386, 113372387.
- D-Glucose 1-phosphate <=> UDP-glucose. UTP + D-Glucose 1-phosphate <=> Diphosphate + UDP-glucose (R00289, EC 2.7.7.9). Catalysed by UTP--glucose-1-phosphate uridylyltransferase: 113382842, 113383637.
- D-Glucose 1-phosphate <=> alpha-D-Glucose 6-phosphate (R00959, EC 5.4.2.2). Catalysed by phosphoglucomutase: Pgm1 (113370069), Pgm2a (113377429).

Name of this pathway: Galactose metabolism - Ctenocephalides felis (cat flea)
KEGG pathway cfel00052
Class: Metabolism > Carbohydrate metabolism
